16S rRNA modification in Dietzia timorensis ID05-A0528

Genome GCF_001659785.1 (Actinomycetota); 10 of 16 orthologous groups present.

- RsmA, 16S rRNA A1518 and A1519 N6-dimethyltransferase RsmA/KsgA/DIM1 (COG0030; EC 2.1.1.182): BJL86_RS00545 (WP_067473656.1, 257 aa), BJL86_RS11085 (WP_067473945.1, 294 aa)
  adenosine(1518)/adenosine(1519) in 16S rRNA + 4 S-adenosyl-L-methionine = N(6)-dimethyladenosine(1518)/N(6)-dimethyladenosine(1519) in 16S rRNA + 4 S-adenosyl-L-homocysteine + 4 H(+)
- RsmB, 16S rRNA C967 or C1407 C5-methylase, RsmB/RsmF family (COG0144; EC 2.1.1.176): BJL86_RS08505 (WP_082908277.1, 508 aa)
  cytidine(967) in 16S rRNA + S-adenosyl-L-methionine = 5-methylcytidine(967) in 16S rRNA + S-adenosyl-L-homocysteine + H(+)
- RsmD, 16S rRNA G966 N2-methylase RsmD (COG0742; EC 2.1.1.171): BJL86_RS09520 (WP_067477033.1, 194 aa)
  guanosine(966) in 16S rRNA + S-adenosyl-L-methionine = N(2)-methylguanosine(966) in 16S rRNA + S-adenosyl-L-homocysteine + H(+)
- RsmE, 16S rRNA U1498 N3-methylase RsmE (COG1385; EC 2.1.1.193): BJL86_RS06215 (WP_067471908.1, 258 aa)
  uridine(1498) in 16S rRNA + S-adenosyl-L-methionine = N(3)-methyluridine(1498) in 16S rRNA + S-adenosyl-L-homocysteine + H(+)
- RsmG, 16S rRNA G527 N7-methylase RsmG (COG0357; EC 2.1.1.170): BJL86_RS16645 (WP_067474430.1, 242 aa)
  guanosine(527) in 16S rRNA + S-adenosyl-L-methionine = N(7)-methylguanosine(527) in 16S rRNA + S-adenosyl-L-homocysteine
- RmsH, 16S rRNA C1402 N4-methylase RsmH (COG0275; EC 2.1.1.199): BJL86_RS06820 (WP_257787299.1, 337 aa)
  cytidine(1402) in 16S rRNA + S-adenosyl-L-methionine = N(4)-methylcytidine(1402) in 16S rRNA + S-adenosyl-L-homocysteine + H(+)
- RsmI, 16S rRNA C1402 (ribose-2'-O) methylase RsmI (COG0313; EC 2.1.1.198): BJL86_RS11125 (WP_197487565.1, 301 aa)
  cytidine(1402) in 16S rRNA + S-adenosyl-L-methionine = 2'-O-methylcytidine(1402) in 16S rRNA + S-adenosyl-L-homocysteine + H(+)
- RimM, 16S rRNA maturation factor RimM (COG0806): BJL86_RS09260 (WP_067476481.1, 196 aa)
- RsuA, 16S rRNA U516 or 23S rRNA U2605 pseudouridylate synthase RsuA (COG1187; EC 5.4.99.19): BJL86_RS07465 (WP_067476912.1, 267 aa)
  uridine(516) in 16S rRNA = pseudouridine(516) in 16S rRNA
- YbeY, 16S rRNA maturation RNase YbeY (COG0319): BJL86_RS06225 (WP_067471911.1, 162 aa)
Not found in this genome: RsmC (COG2813), IMP4 (COG2136), Nop10 (COG2260), Tsr3 (COG2042), GAR1 (COG3277), RlmE (COG0293)
